Organism: Odocoileus virginianus. Proteins placed by automatic annotation (unreviewed entries).

Other members. Genes: LIPT1 (A0A6J0Y9H5)

Pathway: protein lipoylation via exogenous pathway (protein modification) in Odocoileus virginianus.
